L-threonine biosynthesis in Alkaliphilus pronyensis

Class: Amino-acid biosynthesis. Proteins placed by automatic annotation (unreviewed entries).

Sub-pathway: L-threonine from L-aspartate
Step 1 of 5: aspartate kinase (EC 2.7.2.4). Genes: F8154_08600 (A0A6I0F111), dapG (F8154_12270, A0A6I0F613)
  L-aspartate + ATP = 4-phospho-L-aspartate + ADP [RHEA:23776]
Step 2 of 5: aspartate-semialdehyde dehydrogenase (EC 1.2.1.11). Genes: asd (F8154_08620, A0A6I0F8R3)
  L-aspartate 4-semialdehyde + phosphate + NADP(+) = 4-phospho-L-aspartate + NADPH + H(+) [RHEA:24284]
